Regulon: Achn122191 targets
Species: Actinidia chinensis
Database: PlantRegMap
Method: promoter scan with the factor's binding motif, no further support

Genes with the motif in their promoter (309):
Achn038411, Achn187821, Achn204201, Achn183141, Achn343171, Achn323881, Achn372371, Achn191921, Achn334501, Achn176891, Achn388781, Achn166621, Achn236181, Achn261361, Achn045821, Achn079891, Achn113291, Achn011791, Achn082411, Achn097191, Achn102661, Achn296931, Achn042071, Achn112631, Achn208511,
Achn195121, Achn085401, Achn238831, Achn147081, Achn359521, Achn012371, Achn095761, Achn035841, Achn354731, Achn041691, Achn083551, Achn090411, Achn287651, Achn282741, Achn110461, Achn104711, Achn093761, Achn383921, Achn094601, Achn176031, Achn135421, Achn030111, Achn099391, Achn145891, Achn354411,
Achn286691, Achn212321, Achn310971, Achn203811, Achn319531, Achn146201, Achn294121, Achn318891, Achn331301, Achn390821, Achn273821, Achn271781, Achn340111, Achn085551, Achn224901, Achn256751, Achn049101, Achn342401, Achn374971, Achn300641, Achn098641, Achn141101, Achn058511, Achn242741, Achn243171,
Achn031121, Achn215551, Achn181151, Achn287051, Achn002681, Achn361451, Achn010681, Achn201931, Achn004081, Achn117871, Achn080241, Achn061571, Achn267391, Achn384071, Achn376241, Achn073131, Achn094301, Achn226111, Achn313751, Achn123331, Achn380651, Achn298911, Achn138611, Achn000431, Achn245291,
Achn247761, Achn238881, Achn356191, Achn336061, Achn212831, Achn295121, Achn268431, Achn063451, Achn184321, Achn222581, Achn019121, Achn190211, Achn039851, Achn091891, Achn018551, Achn367131, Achn217301, Achn382511, Achn282611, Achn022271, Achn047641, Achn182371, Achn295901, Achn040971, Achn044211,
Achn354151, Achn018401, Achn250121, Achn026371, Achn004451, Achn123121, Achn028361, Achn248281, Achn175631, Achn254911, Achn166151, Achn025501, Achn135771, Achn345341, Achn313111, Achn296911, Achn307161, Achn134121, Achn225071, Achn002531, Achn236321, Achn327081, Achn263271, Achn228521, Achn120301,
Achn147171, Achn061911, Achn080321, Achn178791, Achn057481, Achn299851, Achn142851, Achn121821, Achn241461, Achn327771, Achn202681, Achn349431, Achn337721, Achn382281, Achn183901, Achn293571, Achn164901, Achn066711, Achn076071, Achn134031, Achn216121, Achn101471, Achn350891, Achn058981, Achn165251,
Achn045211, Achn008981, Achn173211, Achn123291, Achn273881, Achn042791, Achn203001, Achn052791, Achn076251, Achn262691, Achn309081, Achn356511, Achn333411, Achn134171, Achn300811, Achn147181, Achn294651, Achn346591, Achn322651, Achn077001, Achn279761, Achn250871, Achn332661, Achn266081, Achn075771,
Achn340961, Achn203381, Achn280861, Achn217291, Achn154091, Achn260761, Achn124191, Achn122691, Achn117881, Achn141451, Achn220361, Achn186531, Achn184241, Achn082741, Achn361971, Achn088941, Achn384981, Achn161511, Achn225681, Achn042021, Achn105281, Achn081971, Achn226941, Achn091631, Achn192871,
Achn188491, Achn192421, Achn192001, Achn145881, Achn294611, Achn357661, Achn261381, Achn178571, Achn061991, Achn298431, Achn193721, Achn369161, Achn364281, Achn098421, Achn035491, Achn111341, Achn065901, Achn303921, Achn217681, Achn161281, Achn340721, Achn373971, Achn262811, Achn278521, Achn103931,
Achn151611, Achn096931, Achn321451, Achn033021, Achn227761, Achn185971, Achn208231, Achn276151, Achn086911, Achn190091, Achn290361, Achn366521, Achn301621, Achn253131, Achn272561, Achn349381, Achn012041, Achn315731, Achn348651, Achn251941, Achn072421, Achn289141, Achn067481, Achn243201, Achn029671,
Achn061601, Achn106401, Achn037691, Achn063741, Achn098521, Achn046521, Achn333321, Achn061131, Achn166231, Achn219131, Achn267131, Achn045491, Achn201101, Achn149541, Achn300371, Achn057071, Achn226931, Achn111051, Achn166651, Achn115231, Achn196781, Achn356101, Achn349401, Achn077221, Achn044291,
Achn169061, Achn268181, Achn301311, Achn129651, Achn110181, Achn198331, Achn163771, Achn024561, Achn132891
